Pathway: Pyruvate metabolism - Acinetobacter venetianus
KEGG pathway avz00620
Organism: Acinetobacter venetianus (Prokaryotes > Bacteria > other Gammaproteobacteria > Acinetobacter)
Genes are placed on KEGG's reference pathway by orthology. The organism may not use every step.
Only part of this genome's gene assignments is listed here.
Class: Metabolism > Carbohydrate metabolism

## Pyruvate oxidation, pyruvate => acetyl-CoA (module M00307, complete in this genome)
1) Pyruvate + Thiamin diphosphate => 2-(alpha-Hydroxyethyl)thiamine diphosphate. Pyruvate + Thiamin diphosphate <=> 2-(alpha-Hydroxyethyl)thiamine diphosphate + CO2 (R00014, EC 1.2.4.1). Catalysed by pyruvate dehydrogenase E1 component: aceE (HWI77_00690).
2) 2-(alpha-Hydroxyethyl)thiamine diphosphate + Enzyme N6-(lipoyl)lysine <=> [Dihydrolipoyllysine-residue acetyltransferase] S-acetyldihydrolipoyllysine + Thiamin diphosphate (R03270, EC 1.2.4.1). Catalysed by pyruvate dehydrogenase E1 component: aceE.
3) [Dihydrolipoyllysine-residue acetyltransferase] S-acetyldihydrolipoyllysine <=> Acetyl-CoA + Enzyme N6-(dihydrolipoyl)lysine. Acetyl-CoA + Enzyme N6-(dihydrolipoyl)lysine <=> CoA + [Dihydrolipoyllysine-residue acetyltransferase] S-acetyldihydrolipoyllysine (R02569, EC 2.3.1.12). Catalysed by pyruvate dehydrogenase E2 component (dihydrolipoyllysine-residue acetyltransferase): HWI77_00695, HWI77_10695.
  Alternative to steps 1-3: Pyruvate => Acetyl-CoA. Pyruvate + CoA + NAD+ <=> Acetyl-CoA + CO2 + NADH + H+ (R00209, EC 1.2.1.104). Catalysed by pyruvate dehydrogenase E1 component: aceE; dihydrolipoyl dehydrogenase: lpdA (HWI77_04020), lpdA (HWI77_10690); pyruvate dehydrogenase E2 component (dihydrolipoyllysine-residue acetyltransferase): HWI77_00695, HWI77_10695.
4) Enzyme N6-(dihydrolipoyl)lysine <=> Enzyme N6-(lipoyl)lysine. Enzyme N6-(dihydrolipoyl)lysine + NAD+ <=> Enzyme N6-(lipoyl)lysine + NADH + H+ (R07618, EC 1.8.1.4). Catalysed by dihydrolipoyl dehydrogenase: lpdA.

## Phosphate acetyltransferase-acetate kinase pathway, acetyl-CoA => acetate (module M00579, complete in this genome)
1) Acetyl-CoA <=> Acetyl phosphate. Acetyl-CoA + Orthophosphate <=> CoA + Acetyl phosphate (R00230, EC 2.3.1.8). Catalysed by phosphate acetyltransferase: pta (HWI77_02330).
2) Acetyl phosphate <=> Acetate. ATP + Acetate <=> ADP + Acetyl phosphate (R00315, EC 2.7.2.1). Catalysed by acetate kinase: HWI77_02335.

## CAM (Crassulacean acid metabolism), dark (module M00168, complete in this genome)
1) Phosphoenolpyruvate + CO2 => Oxaloacetate. Orthophosphate + Oxaloacetate <=> H2O + Phosphoenolpyruvate + CO2 (R00345, EC 4.1.1.31). Catalysed by phosphoenolpyruvate carboxylase: ppc (HWI77_00175).
2) Oxaloacetate <=> (S)-Malate. (S)-Malate + NAD+ <=> Oxaloacetate + NADH + H+ (R00342, EC 1.1.1.37). Catalysed by malate dehydrogenase: HWI77_14515.

## Further reactions
  (S)-Malate <=> Pyruvate + CO2. (S)-Malate + NADP+ <=> Pyruvate + CO2 + NADPH + H+ (R00216, EC 1.1.1.40). Catalysed by malate dehydrogenase (oxaloacetate-decarboxylating)(NADP+): HWI77_05530.
  Pyruvate <=> Phosphoenolpyruvate. ATP + Pyruvate + H2O <=> AMP + Phosphoenolpyruvate + Orthophosphate (R00199, EC 2.7.9.2). Catalysed by pyruvate, water dikinase: ppsA (HWI77_06125).
  Acetate <=> Acetyl adenylate. ATP + Acetate <=> Diphosphate + Acetyl adenylate (R00316, EC 6.2.1.1). Catalysed by acetyl-CoA synthetase: acs (HWI77_00790).
  Acetyl adenylate <=> Acetyl-CoA. Acetyl adenylate + CoA <=> AMP + Acetyl-CoA (R00236, EC 6.2.1.1). Catalysed by acetyl-CoA synthetase: acs.
  Acetyl-CoA => Acetoacetyl-CoA. 2 Acetyl-CoA <=> CoA + Acetoacetyl-CoA (R00238, EC 2.3.1.9). Catalysed by acetyl-CoA C-acetyltransferase: HWI77_03155, HWI77_03215, HWI77_06475, HWI77_08095.
  Acetyl-CoA => (S)-Malate. (S)-Malate + CoA <=> Acetyl-CoA + H2O + Glyoxylate (R00472, EC 2.3.3.9). Catalysed by malate synthase: HWI77_08795.
  Acetyl-CoA => Malonyl-CoA. ATP + Acetyl-CoA + HCO3- <=> ADP + Orthophosphate + Malonyl-CoA (R00742, EC 6.4.1.2). Catalysed by acetyl-CoA carboxylase, biotin carboxylase subunit: accC (HWI77_07395); acetyl-CoA carboxylase carboxyl transferase subunit beta: HWI77_03070; acetyl-CoA carboxylase biotin carboxyl carrier protein: accB (HWI77_07400); acetyl-CoA/propionyl-CoA/long-chain acyl-CoA carboxylase, biotin carboxylase, biotin carboxyl carrier protein: HWI77_09685.
  Acetyl-CoA => alpha-Isopropylmalate. alpha-Isopropylmalate + CoA <=> Acetyl-CoA + 3-Methyl-2-oxobutanoic acid + H2O (R01213, EC 2.3.3.13). Catalysed by 2-isopropylmalate synthase: leuA (HWI77_02275).
  Oxaloacetate <=> Phosphoenolpyruvate. GTP + Oxaloacetate <=> GDP + Phosphoenolpyruvate + CO2 (R00431, EC 4.1.1.32). Catalysed by phosphoenolpyruvate carboxykinase (GTP): HWI77_04455.
  Oxaloacetate <=> Phosphoenolpyruvate. ITP + Oxaloacetate <=> IDP + Phosphoenolpyruvate + CO2 (R00726, EC 4.1.1.32). Catalysed by phosphoenolpyruvate carboxykinase (GTP): HWI77_04455.
  (S)-Malate <=> Fumarate. (S)-Malate <=> Fumarate + H2O (R01082, EC 4.2.1.2). Catalysed by fumarate hydratase, class II: fumC (HWI77_07525).
  (S)-Malate <=> Oxaloacetate. (S)-Malate + FAD <=> Oxaloacetate + FADH2 (R01257, EC 1.1.5.4). Catalysed by malate dehydrogenase (quinone): mqo (HWI77_13480), mqo (HWI77_18385).
  Ethanol <=> Acetaldehyde. Ethanol + NADP+ <=> Acetaldehyde + NADPH + H+ (R00746, EC 1.1.1.2). Catalysed by alcohol/geraniol dehydrogenase (NADP+): HWI77_00240, HWI77_17310; alcohol dehydrogenase (NADP+): HWI77_17580.
  Acetaldehyde <=> Acetate. Acetaldehyde + NAD+ + H2O <=> Acetate + NADH + H+ (R00710, EC 1.2.1.3). Catalysed by aldehyde dehydrogenase (NAD+): HWI77_11250.
  Acetaldehyde <=> Acetate. Acetaldehyde + NADP+ + H2O <=> Acetate + NADPH + H+ (R00711, EC 1.2.1.-). Catalysed by aldehyde dehydrogenase: HWI77_08345.
  Ethanol <=> Acetaldehyde. Ethanol + NAD+ <=> Acetaldehyde + NADH + H+ (R00754, EC 1.1.1.1). Catalysed by alcohol dehydrogenase: HWI77_03905, HWI77_07310; S-(hydroxymethyl)glutathione dehydrogenase / alcohol dehydrogenase: HWI77_08405; alcohol dehydrogenase: HWI77_08335.
  (R)-S-Lactoylglutathione => (R)-Lactate. (R)-S-Lactoylglutathione + H2O <=> Glutathione + (R)-Lactate (R01736, EC 3.1.2.6). Catalysed by hydroxyacylglutathione hydrolase: HWI77_14990.
  Methylglyoxal => (R)-Lactate. (R)-Lactate <=> Methylglyoxal + H2O (R09796, EC 4.2.1.130). Catalysed by D-lactate dehydratase / protein deglycase: hchA (HWI77_08360), hchA (HWI77_17645).

## Other genes on the map
  HWI77_11175: D-glycerate dehydrogenase [K00090; EC 1.1.1.79, 1.1.1.81, 1.1.1.215]

## Modules complete in this genome
  Phosphate acetyltransferase-acetate kinase pathway, acetyl-CoA => acetate (M00579)
  CAM (Crassulacean acid metabolism), dark (M00168)
  Pyruvate oxidation, pyruvate => acetyl-CoA (M00307)
